Leading Strand Synthesis

Organism: Schizosaccharomyces pombe
Source: Reactome R-SPO-69109

Inferred computationally, by protein orthology, from the curated human pathway; names of forms and residue numbers follow that pathway's proteins.

Evidence (PubMed): 7378348, 2175912, 9191022

Parent pathway: DNA strand elongation
Sub-pathways:
- Polymerase switching

Members (sub-pathways included) (14): cdc1, cdc27, cdm1, pcn1, pol1, pol3, rfc1, rfc2, rfc3, rfc4, rfc5, spb70, spp1, spp2